One subsystem of EMBL GEMs Gordonia kroppenstedtii DSM 45133 NP8 5, a genome-scale metabolic model of Gordonia kroppenstedtii DSM 45133 NP8 5: 6 reactions and 2 genes.
The model file names no subsystems; reactions are grouped by the subsystem or pathway that their identifiers have in BiGG, VMH, KEGG or MetaCyc, so a group may be only a fragment of its pathway.

1. Aldehyde dehydrogenase  propanal  NAD
   H2O + NAD+ + Propanal → 2 H+ + NADH + Propionate (n-C3:0)  (cytosol)
   Genes: WP_026303427.1

2. Aldehyde dehydrogenase  aminoacetaldehyde  NAD
   H2O + NAD+ + Aminoacetaldehyde → Glycine + H+ + NADH  (cytosol)
   Genes: WP_026303427.1

3. Aldehyde dehydrogenase  hexanal  NAD, EC 1.2.1.3, 1.2.1.36, 1.2.1.48
   H2O + NAD+ + Hexanal → 2 H+ + Hexanoate (n-C6:0) + NADH  (cytosol)
   Genes: WP_026303427.1

4. Beta glucosidase  cellobiose, EC 3.2.1.21, 3.2.1.74
   H2O + Cellobiose → 2 D-Glucose  (extracellular space)
   Genes: WP_018178421.1

5. Beta glucosidase  methyl alpha D glucoside, EC 3.2.1.21
   H2O + Alpha Methyl D glucoside → D-Glucose + Methanol  (extracellular space)
   Genes: WP_018178421.1

6. Beta glucosidase, EC 3.2.1.21
   H2O + Beta Methylglucoside → D-Glucose + Methanol  (extracellular space)
   Genes: WP_018178421.1

Genes: WP_026303427.1, WP_018178421.1

Subsystem: Carbohydrates and related molecules